Purine metabolism in unclassified Catabacter (metagenomic species pangenome msp_0348)
Subsystem of Gut microbiome atlas model msp_0348, a genome-scale metabolic model of unclassified Catabacter (metagenomic species pangenome msp_0348). It holds 61 reactions.
The model file names no subsystems; reactions are grouped by the subsystem or pathway that their identifiers have in BiGG, VMH, KEGG or MetaCyc, so a group may be only a fragment of its pathway.

- H2O + ATP -> ADP + Phosphate + H+ in the cytosol. ATP phosphohydrolase (protein-secreting) (EC 3.6.1.3, 3.6.1.5, 3.6.1.8, 3.6.1.15, 3.6.3.1, 3.6.3.2, 3.6.3.3, 3.6.3.4, 3.6.3.5, 3.6.3.6, 3.6.3.7, 3.6.3.8, 3.6.3.9, 3.6.3.10, 3.6.3.11, 3.6.3.12, 3.6.3.14, 3.6.3.15, 3.6.3.16, 3.6.3.17, 3.6.3.18, 3.6.3.19, 3.6.3.20, 3.6.3.21, 3.6.3.22, 3.6.3.23, 3.6.3.24, 3.6.3.25, 3.6.3.26, 3.6.3.27, 3.6.3.28, 3.6.3.29, 3.6.3.30, 3.6.3.31, 3.6.3.32, 3.6.3.33, 3.6.3.34, 3.6.3.35, 3.6.3.36, 3.6.3.37, 3.6.3.38, 3.6.3.39, 3.6.3.40, 3.6.3.41, 3.6.3.42, 3.6.3.43, 3.6.3.44, 3.6.3.46, 3.6.3.47, 3.6.3.48, 3.6.3.49, 3.6.3.50, 3.6.3.51, 3.6.3.52, 3.6.3.53, 3.6.4.1, 3.6.4.2, 3.6.4.3, 3.6.4.4, 3.6.4.5, 3.6.4.6, 3.6.4.7, 3.6.4.8, 3.6.4.9, 3.6.4.10, 3.6.4.11, 3.6.1.-), no gene assigned.
- H2O + ATP -> PPi + AMP in the cytosol. ATP pyrophosphohydrolase (EC 3.6.1.8), no gene assigned.
- ATP + AMP <-> 2 ADP in the cytosol. ATP:AMP phosphotransferase (EC 2.7.4.3), no gene assigned.
- H2O + AMP <-> ribose-5-phosphate + Adenine in the cytosol. AMP phosphoribohydrolase (EC 3.2.2.4), no gene assigned.
- PRPP + Adenine -> PPi + AMP in the cytosol. AMP:pyrophosphate phosphoribosyltransferase (EC 2.4.2.7, 2.4.2.8), no gene assigned.
- H2O + Adenosine <-> D-Ribose + Adenine in the cytosol. Adenosine ribohydrolase (EC 3.2.2.1, 3.2.2.7, 3.2.2.8), no gene assigned.
- H2O + Guanosine <-> D-Ribose + Guanine in the cytosol. Guanosine ribohydrolase (EC 3.2.2.1, 3.2.2.8), no gene assigned.
- H2O + Inosine <-> D-Ribose + HYXN in the cytosol. Inosine ribohydrolase (EC 3.2.2.1, 3.2.2.2, 3.2.2.8), no gene assigned.
- H2O + Xanthosine <-> D-Ribose + XAN in the cytosol. Xanthosine ribohydrolase (EC 3.2.2.1, 3.2.2.8), no gene assigned.
- PRPP + XAN -> PPi + XMP in the cytosol. XMP:pyrophosphate phosphoribosyltransferase (EC 2.4.2.22, 2.4.2.8), no gene assigned.
- H2O + NAD + IMP <-> NADH + H+ + XMP in the cytosol. IMP:NAD+ oxidoreductase (EC 1.1.1.205), no gene assigned.
- ATP + NH3 + XMP <-> PPi + AMP + H+ + GMP in the cytosol. Xanthosine-5'-phosphate:ammonia ligase (AMP-forming) (EC 6.3.4.1, 6.3.5.2), no gene assigned.
- ATP + GMP <-> ADP + GDP in the cytosol. ATP:(d)GMP phosphotransferase (EC 2.7.4.8), no gene assigned.
- H2O + GMP -> Phosphate + H+ + Guanosine in the cytosol. Guanosine 5'-monophosphate phosphohydrolase (EC 3.1.3.5, 3.1.3.5), no gene assigned.
- Phosphate + H+ + Guanosine <-> Guanine + Ribose 1-phosphate in the cytosol. guanosine:orthophosphate ribosyltransferase (EC 2.4.2.1, 2.4.2.15), no gene assigned.
- PRPP + Guanine -> PPi + GMP in the cytosol. GMP:pyrophosphate phosphoribosyltransferase (EC 2.4.2.7, 2.4.2.8, 2.4.2.22), no gene assigned.
- Phosphate + H+ + Deoxyguanosine <-> Guanine + deoxyribose-1-phosphate in the cytosol. Deoxyguanosine:orthophosphate ribosyltransferase (EC 2.4.2.1, 2.4.2.4), no gene assigned.
- Phosphate + H+ + Deoxyadenosine <-> Adenine + deoxyribose-1-phosphate in the cytosol. Deoxyadenosine:orthophosphate ribosyltransferase (EC 2.4.2.1, 2.4.2.4), no gene assigned.
- Phosphate + H+ + Adenosine <-> Adenine + Ribose 1-phosphate in the cytosol. Adenosine:orthophosphate ribosyltransferase (EC 2.4.2.1), no gene assigned.
- Phosphate + H+ + Inosine <-> HYXN + Ribose 1-phosphate in the cytosol. inosine:orthophosphate ribosyltransferase (EC 2.4.2.1, 2.4.2.15), no gene assigned.
- PRPP + HYXN -> PPi + IMP in the cytosol. IMP:pyrophosphate phosphoribosyltransferase (EC 2.4.2.8), no gene assigned.
- H2O + IMP -> Phosphate + H+ + Inosine in the cytosol. Inosine 5'-monophosphate phosphohydrolase (EC 3.1.3.5, 3.1.3.5), no gene assigned.
- H2O + IMP <-> FAICAR in the cytosol. IMP 1,2-hydrolase (decyclizing) (EC 3.5.4.10), no gene assigned.
- GTP + L-Aspartate + IMP <-> Phosphate + GDP + 2 H+ + Adenylosuccinate in the cytosol. IMP:L-aspartate ligase (GDP-forming) (EC 6.3.4.4), no gene assigned.
- Adenylosuccinate <-> AMP + Fumarate in the cytosol. N6-(1,2-Dicarboxyethyl)AMP AMP-lyase (EC 4.3.2.2), no gene assigned.
- SAICAR <-> Fumarate + AICAR in the cytosol. 1-(5'-Phosphoribosyl)-5-amino-4-(N-succinocarboxamide)-imidazole (EC 4.3.2.2), no gene assigned.
- 10-Formyltetrahydrofolate + AICAR -> Tetrahydrofolate + FAICAR in the cytosol. 10-Formyltetrahydrofolate:5'-phosphoribosyl-5-amino-4- (EC 2.1.2.3), no gene assigned.
- Phosphate + H+ + Deoxyinosine <-> HYXN + deoxyribose-1-phosphate in the cytosol. Deoxyinosine:orthophosphate ribosyltransferase (EC 2.4.2.1, 2.4.2.4), no gene assigned.
- Phosphate + H+ + Xanthosine <-> XAN + Ribose 1-phosphate in the cytosol. Xanthosine:orthophosphate ribosyltransferase (EC 2.4.2.1), no gene assigned.
- H2O + ATP + L-Glutamine + XMP -> PPi + AMP + L-Glutamate + H+ + GMP in the cytosol. Xanthosine-5'-phosphate:L-glutamine amido-ligase (AMP-forming) (EC 6.3.5.2), no gene assigned.
- H2O + XMP -> Phosphate + H+ + Xanthosine in the cytosol. Xanthosine 5'-phosphate phosphohydrolase (EC 3.1.3.5, 3.1.3.5), no gene assigned.
- H2O + AMP -> Phosphate + H+ + Adenosine in the cytosol. Adenosine 5'-monophosphate phosphohydrolase (EC 3.1.3.5, 3.1.3.5), no gene assigned.
- H2O + H+ + Adenosine -> NH3 + Inosine in the cytosol. Adenosine aminohydrolase (EC 3.5.4.4), no gene assigned.
- H2O + cAMP -> AMP in the cytosol. Adenosine 3',5'-phosphate 5'-nucleotidohydrolase (EC 3.1.4.17), no gene assigned.
- H2O + GTP -> PPi + GMP in the cytosol. Guanosine 5'-triphosphate pyrophosphohydrolase (EC 3.6.1.8, 3.6.1.19), no gene assigned.
- ATP + GTP -> AMP + Guanosine 5'-triphosphate,3'-diphosphate in the cytosol. ATP:GTP 3'-pyrophosphotransferase (EC 2.7.6.5), no gene assigned.
- H2O + Guanosine 5'-triphosphate,3'-diphosphate -> Phosphate + H+ + Guanosine 3',5'-bis(diphosphate) in the cytosol. Guanosine 3'-diphosphate 5'-triphosphate 5'-phosphohydrolase (EC 3.6.1.11, 3.6.1.40), no gene assigned.
- GDP + Phosphoenolpyruvate -> Pyruvate + GTP in the cytosol. GTP:pyruvate O2-phosphotransferase (EC 2.7.1.40), no gene assigned.
- H2O + ITP -> PPi + IMP in the cytosol. Inosine 5'-triphosphate pyrophosphohydrolase (EC 3.6.1.8, 3.6.1.19), no gene assigned.
- Ureidoglycolate -> Glyoxalate + Urea in the cytosol. (-)-Ureidoglycolate urea-lyase (EC 4.3.2.3), no gene assigned.
- H2O + ADPribose -> AMP + ribose-5-phosphate in the cytosol. ADPribose ribophosphohydrolase (EC 3.6.1.13), no gene assigned.
- H2O + L-Glutamine + PRPP -> PPi + L-Glutamate + 5-Phosphoribosylamine in the cytosol. 5-Phosphoribosylamine:pyrophosphate phosphoribosyltransferase (EC 2.4.2.14), no gene assigned.
- ATP + Glycine + 5-Phosphoribosylamine -> ADP + Phosphate + H+ + GAR in the cytosol. 5-Phospho-D-ribosylamine:glycine ligase (ADP-forming) (EC 6.3.4.13), no gene assigned.
- 10-Formyltetrahydrofolate + GAR -> H+ + Tetrahydrofolate + N-Formyl-GAR in the cytosol. 10-Formyltetrahydrofolate:5'-phosphoribosylglycinamide (EC 2.1.2.2), no gene assigned.
- H2O + ATP + L-Glutamine + N-Formyl-GAR -> ADP + Phosphate + L-Glutamate + H+ + 5'-Phosphoribosylformylglycinamidine in the cytosol. 5'-Phosphoribosylformylglycinamide:L-glutamine amido-ligase (EC 6.3.5.3), no gene assigned.
- ATP + 5'-Phosphoribosylformylglycinamidine <-> ADP + Phosphate + H+ + AIR in the cytosol. 2-(Formamido)-N1-(5-phosphoribosyl)acetamidine cyclo-ligase (EC 6.3.3.1), no gene assigned.
- H2O + H+ + Deoxyadenosine -> NH3 + Deoxyinosine in the cytosol. Deoxyadenosine aminohydrolase (EC 3.5.4.4), no gene assigned.
- H2O + XTP -> PPi + XMP in the cytosol. XTP pyrophosphohydrolase (EC 3.6.1.19), no gene assigned.
- H2O + dITP -> PPi + dIMP in the cytosol. 2'-Deoxyinosine-5'-triphosphate pyrophosphohydrolase (EC 3.6.1.19), no gene assigned.
- PRPP + 5-Amino-4-imidazolecarboxyamide -> PPi + AICAR in the cytosol. 1-(5'-Phosphoribosyl)-5-amino-4-imidazolecarboxamide:pyrophosphate (EC 2.4.2.7), no gene assigned.
- ATP + L-Aspartate + 5'-Phosphoribosyl-4-carboxy-5-aminoimidazole -> ADP + Phosphate + 2 H+ + SAICAR in the cytosol. 1-(5-Phosphoribosyl)-5-amino-4-carboxyimidazole:L-aspartate ligase (EC 6.3.2.6), no gene assigned.
- 5'-Phosphoribosyl-4-carboxy-5-aminoimidazole -> H+ + 5-phosphoribosyl-5-carboxyaminoimidazole in the cytosol. 5-carboxyamino-1-(5-phospho-D-ribosyl)imidazole carboxymutase (EC 5.4.99.18), no gene assigned.
- GTP + trdrd -> H2O + dGTP + trdox in the cytosol. Ribonucleotide reductase: GTP (EC 1.17.4.2), no gene assigned.
- H2O + dGTP -> PPi + dGMP in the cytosol. 2'-Deoxyguanosine 5'-triphosphate pyrophosphohydrolase (EC 3.6.1.19), no gene assigned.
- H2O + dGMP -> Phosphate + H+ + Deoxyguanosine in the cytosol. 2'-Deoxyguanosine 5'-monophosphate phosphohydrolase (EC 3.1.3.5, 3.1.3.5), no gene assigned.
- H+ + Deoxyguanosine + Triphosphate -> H2O + dGTP in the cytosol. dGTP triphosphohydrolase (EC 3.1.5.1), no gene assigned.
- ATP + dGMP <-> ADP + dGDP in the cytosol. ATP:(d)GMP phosphotransferase (EC 2.7.4.12, 2.7.4.8), no gene assigned.
- Phosphoenolpyruvate + dGDP -> Pyruvate + dGTP in the cytosol. dATP:pyruvate O2-phosphotransferase (EC 2.7.1.40), no gene assigned.
- H2O + 3-phosphoadenylylsulfate -> Adenosine 3-5-bisphosphate + Sulfate + H+ in the cytosol. 3'-Phosphoadenylylsulfate nucleotidohydrolase (EC 3.6.1.9, 3.6.2.2), no gene assigned.
- ATP + Sulfate + H+ -> PPi + APS in the cytosol. ATP:sulfate adenylyltransferase (EC 2.7.7.4), no gene assigned.
- ATP + APS -> ADP + 3-phosphoadenylylsulfate in the cytosol. ATP:adenylylsulfate 3'-phosphotransferase (EC 2.7.1.25), no gene assigned.